A KEGG organism pathway
Organism: Lactococcus cremoris subsp. cremoris KW2 (Prokaryotes > Bacteria > Bacilli > Lactococcus)
The steps and any description are KEGG's general ones. This genome's genes are matched to them by orthology.

Genes:
* kw2_0095: preprotein translocase SecA subunit [K03070; EC 7.4.2.8]
* secA2 (kw2_0791): accessory Sec system translocase SecA2 [K03070; EC 7.4.2.8]
* kw2_2167: preprotein translocase subunit SecE [K03073]
* kw2_0936: preprotein translocase subunit SecG [K03075]
* secY2 (kw2_0795): preprotein translocase subunit SecY [K03076]
* kw2_2140: preprotein translocase subunit SecY [K03076]
* ffh (kw2_1576): signal recognition particle protein Ffh [K03106; EC 3.6.5.4]
* ftsY (kw2_0762): fused signal recognition particle receptor [K03110]
* kw2_2193: preprotein translocase subunit YajC [K03210]
* kw2_0117: membrane protein insertase YidC/Oxa1 family [K03217]

The pathway described above: Bacterial secretion system - Lactococcus cremoris subsp. cremoris KW2
KEGG pathway llw03070
Class: Environmental Information Processing > Membrane transport

Gram-negative bacteria secrete a wide range of proteins whose functions include biogenesis of organelles, such as pilli and flagella, nutrient acquisition, virulence, and efflux of drugs and other toxins. Six distinct secretion systems have been shown to mediate protein export through the inner and outer membranes of Gram-negative bacteria. These pathways are highly conserved throughout the Gram-negative bacterial species. In Gram-positive bacteria, secreted proteins are commonly translocated across the single membrane by the Sec pathway or the two-arginine (Tat) pathway.
